A KEGG organism pathway
Organism: Hyaena hyaena (striped hyena) (Eukaryotes > Animals > Mammals > Carnivora)
Projected from a reference pathway through KEGG orthologs, so not all of it need apply to this organism.

## Reactions
- Phosphatidylcholine <=> Arachidonate. Phosphatidylcholine + H2O <=> 1-Acyl-sn-glycero-3-phosphocholine + Arachidonate (R01317, EC 3.1.1.4). Catalysed by secretory phospholipase A2: 120232702, PLA2G1B (120244250), PLA2G12B (120233754), PLA2G3 (120227896), PLA2G2F (120229741), 120229754, PLA2G5 (120229818), PLA2G2D (120229820), PLA2G2C (120229829), PLA2G12A (120236132); phospholipase B1, membrane-associated: PLB1 (120235903); cytosolic phospholipase A2: PLA2G4B (120232221), PLA2G4E (120232262), PLA2G4D (120232263), PLA2G4F (120232300), PLA2G4A (120248736); calcium-independent phospholipase A2: PLA2G6 (120241143); HRAS-like suppressor 3: 120249171.
- Arachidonate => Prostaglandin G2. Arachidonate + 2 Oxygen <=> Prostaglandin G2 (R01590, EC 1.14.99.1). Catalysed by prostaglandin-endoperoxide synthase 1: PTGS1 (120226939); prostaglandin-endoperoxide synthase 2: PTGS2 (120248734).
- Prostaglandin G2 => Prostaglandin H2. Prostaglandin H2 + Acceptor + H2O <=> Prostaglandin G2 + Reduced acceptor (R00073, EC 1.14.99.1). Catalysed by prostaglandin-endoperoxide synthase 1: PTGS1; prostaglandin-endoperoxide synthase 2: PTGS2.
- Prostaglandin F2alpha => 15-Keto-prostaglandin F2alpha. Prostaglandin F2alpha + NAD+ <=> 15-Keto-prostaglandin F2alpha + NADH + H+ (R02683, EC 1.1.1.141). Catalysed by 15-hydroxyprostaglandin dehydrogenase (NAD): HPGD (120239114).
- Prostaglandin H2 <=> Prostaglandin E2 (R02265, EC 5.3.99.3). Catalysed by microsomal prostaglandin-E synthase 2: PTGES2 (120230199); microsomal prostaglandin-E synthase 1: PTGES (120230158); cytosolic prostaglandin-E synthase: PTGES3 (120219929).
- Prostaglandin E2 => (5Z,13E)-11alpha-Hydroxy-9,15-dioxoprost-5,13-dienoate. Prostaglandin E2 + NAD+ <=> (5Z,13E)-11alpha-Hydroxy-9,15-dioxoprost-5,13-dienoate + NADH + H+ (R02580, EC 1.1.1.141). Catalysed by 15-hydroxyprostaglandin dehydrogenase (NAD): HPGD.
- (5Z,13E)-11alpha-Hydroxy-9,15-dioxoprost-5,13-dienoate => (5Z)-11alpha-Hydroxy-9,15-dioxoprostanoate. (5Z)-11alpha-Hydroxy-9,15-dioxoprostanoate + NAD+ <=> (5Z,13E)-11alpha-Hydroxy-9,15-dioxoprost-5,13-dienoate + NADH + H+ (R04556, EC 1.3.1.48). Catalysed by prostaglandin reductase 3: PTGR3 (120234528); prostaglandin reductase 1: PTGR1 (120237597); prostaglandin reductase 2: PTGR2 (120231956).
- (5Z,13E)-11alpha-Hydroxy-9,15-dioxoprost-5,13-dienoate => (5Z)-11alpha-Hydroxy-9,15-dioxoprostanoate. (5Z)-11alpha-Hydroxy-9,15-dioxoprostanoate + NADP+ <=> (5Z,13E)-11alpha-Hydroxy-9,15-dioxoprost-5,13-dienoate + NADPH + H+ (R04557, EC 1.3.1.48). Catalysed by prostaglandin reductase 3: PTGR3; prostaglandin reductase 1: PTGR1; prostaglandin reductase 2: PTGR2.
- Prostaglandin E2 => Prostaglandin F2alpha. Prostaglandin F2alpha + NADP+ <=> Prostaglandin E2 + NADPH + H+ (R02581, EC 1.1.1.184, 1.1.1.189). Catalysed by carbonyl reductase 1: 120229760, 120229888, 120229905, 120229943; carbonyl reductase 2: 120228267; carbonyl reductase 3: CBR3 (120229466).
- Prostaglandin H2 <=> Prostaglandin D2 (R02266, EC 5.3.99.2). Catalysed by prostaglandin-H2 D-isomerase: PTGDS (120226456); prostaglandin-H2 D-isomerase / glutathione transferase: HPGDS (120237855).
- Prostaglandin D2 => 11-epi-Prostaglandin F2alpha. 11-epi-Prostaglandin F2alpha + NADP+ <=> Prostaglandin D2 + H+ + NADPH (R02799, EC 1.1.1.188). Catalysed by aldo-keto reductase family 1 member C3: 120237198.
- Prostaglandin H2 <=> Prostaglandin I2 (R02267, EC 5.3.99.4). Catalysed by prostacyclin synthase: PTGIS (120230439).
- Prostaglandin H2 <=> Thromboxane A2 (R02268, EC 5.3.99.5). Catalysed by thromboxane-A synthase: TBXAS1 (120233009).
- Prostaglandin H2 => Prostaglandin F2alpha. Thioredoxin + Prostaglandin H2 <=> Thioredoxin disulfide + Prostaglandin F2alpha (R09506, EC 1.11.1.20). Catalysed by prostamide/prostaglandin F2alpha synthase: PRXL2B (120242519).
- Arachidonate => 15(S)-HPETE. Arachidonate + Oxygen <=> 15(S)-HPETE (R01593, EC 1.13.11.33). Catalysed by arachidonate 15-lipoxygenase: 120227740; arachidonate 15-lipoxygenase (second type) / 8-lipoxygenase (S-type): ALOX15B (120231436).
- 15(S)-HPETE => (15S)-15-Hydroxy-5,8,11-cis-13-trans-eicosatetraenoate. 2 Glutathione + 15(S)-HPETE <=> Glutathione disulfide + (15S)-15-Hydroxy-5,8,11-cis-13-trans-eicosatetraenoate + H2O (R07035, EC 1.11.1.12). Catalysed by phospholipid-hydroperoxide glutathione peroxidase: GPX4 (120242414).
- 15(S)-HPETE <=> 15H-11,12-EETA (R07042, EC 1.14.14.1). Catalysed by cytochrome P450 family 2 subfamily C: 120230588, 120230589, 120230594; cytochrome P450 family 2 subfamily J: 120236077.
- 15H-11,12-EETA => 11,12,15-THETA. 15H-11,12-EETA + H2O <=> 11,12,15-THETA (R07044, EC 1.14.14.1). Catalysed by cytochrome P450 family 2 subfamily J: 120236077.
- 15(S)-HPETE <=> 11H-14,15-EETA (R07043, EC 1.14.14.1). Catalysed by cytochrome P450 family 2 subfamily C: 120230588, 120230589, 120230594; cytochrome P450 family 2 subfamily J: 120236077.
- 11H-14,15-EETA => 11,14,15-THETA. 11H-14,15-EETA + H2O <=> 11,14,15-THETA (R07045, EC 1.14.14.1). Catalysed by cytochrome P450 family 2 subfamily J: 120236077.
- Arachidonate => 5(S)-HPETE. Arachidonate + Oxygen <=> 5(S)-HPETE (R01595, EC 1.13.11.34). Catalysed by arachidonate 5-lipoxygenase: ALOX5 (120232804).
- 5(S)-HPETE => Leukotriene A4. 5(S)-HPETE <=> Leukotriene A4 + H2O (R03058, EC 1.13.11.34). Catalysed by arachidonate 5-lipoxygenase: ALOX5.
- Leukotriene A4 => Leukotriene B4. Leukotriene A4 + H2O <=> Leukotriene B4 (R03057, EC 3.3.2.6). Catalysed by leukotriene-A4 hydrolase: LTA4H (120234647).
- Leukotriene B4 => 12-Keto-leukotriene B4. Leukotriene B4 + NAD+ <=> 12-Keto-leukotriene B4 + H+ + NADH (R03863, EC 1.3.1.48). Catalysed by prostaglandin reductase 3: PTGR3; prostaglandin reductase 1: PTGR1; prostaglandin reductase 2: PTGR2.
- Leukotriene B4 => 12-Keto-leukotriene B4. Leukotriene B4 + NADP+ <=> 12-Keto-leukotriene B4 + H+ + NADPH (R03864, EC 1.3.1.48). Catalysed by prostaglandin reductase 3: PTGR3; prostaglandin reductase 1: PTGR1; prostaglandin reductase 2: PTGR2.
- Leukotriene A4 => Leukotriene C4. Leukotriene A4 + Glutathione <=> Leukotriene C4 (R03059, EC 4.4.1.20). Catalysed by leukotriene-C4 synthase: LTC4S (120245668).
- Leukotriene C4 => Leukotriene D4. Leukotriene C4 + H2O <=> Leukotriene D4 + L-Glutamate (R09875, EC 3.4.19.14). Catalysed by gamma-glutamyltranspeptidase / glutathione hydrolase / leukotriene-C4 hydrolase: GGT1 (120225649), GGT5 (120225651).
- 5(S)-HPETE => 5(S)-HETE. 2 Glutathione + 5(S)-HPETE <=> Glutathione disulfide + 5(S)-HETE + H2O (R07034, EC 1.11.1.12). Catalysed by phospholipid-hydroperoxide glutathione peroxidase: GPX4.
- Arachidonate => 12(S)-HPETE. Arachidonate + Oxygen <=> 12(S)-HPETE (R01596, EC 1.13.11.31). Catalysed by arachidonate 12-lipoxygenase: ALOX12 (120231410).
- 12(S)-HPETE <=> Hepoxilin A3 (R07039, EC 5.4.4.7). Catalysed by hydroperoxy icosatetraenoate dehydratase/isomerase: ALOXE3 (120231419).
- 12(S)-HPETE <=> Hepoxilin B3 (R07040, EC 5.4.4.7). Catalysed by hydroperoxy icosatetraenoate dehydratase/isomerase: ALOXE3.
- 12(S)-HPETE => 12(S)-HETE. 2 Glutathione + 12(S)-HPETE <=> Glutathione disulfide + 12(S)-HETE + H2O (R13043, EC 1.11.1.12). Catalysed by phospholipid-hydroperoxide glutathione peroxidase: GPX4.
- 12(S)-HPETE => 12-OxoETE. 12(S)-HPETE <=> 12-OxoETE + H2O (R13045, EC 4.2.1.152). Catalysed by hydroperoxy icosatetraenoate dehydratase/isomerase: ALOXE3.
- Arachidonate => 12(R)-HPETE. Arachidonate + Oxygen <=> 12(R)-HPETE (R07038, EC 1.13.11.-). Catalysed by arachidonate 12-lipoxygenase (R-type): ALOX12B (120231357).
- 12(R)-HPETE => 12-OxoETE. 12(R)-HPETE <=> 12-OxoETE + H2O (R13044, EC 4.2.1.152). Catalysed by hydroperoxy icosatetraenoate dehydratase/isomerase: ALOXE3.
- Arachidonate => 20-HETE. Arachidonate + [Reduced NADPH---hemoprotein reductase] + Oxygen <=> 20-HETE + [Oxidized NADPH---hemoprotein reductase] + H2O (R07041, EC 1.14.14.80). Catalysed by long-chain fatty acid omega-monooxygenase: 120236152; long-chain fatty acid omega-monooxygenase: 120226329, 120227720, 120227630.
- Arachidonate => 19(S)-HETE. Arachidonate + [Reduced NADPH---hemoprotein reductase] + Oxygen <=> 19(S)-HETE + [Oxidized NADPH---hemoprotein reductase] + H2O (R07046, EC 1.14.14.1, 1.14.14.80, 1.14.14.-). Catalysed by cytochrome P450 family 2 subfamily E1: 120245389; cytochrome P450 family 2 subfamily J: 120236077; long-chain fatty acid omega-monooxygenase: 120236152; long-chain fatty acid omega-monooxygenase: 120226329, 120227720, 120227630.
- Arachidonate => 14,15-EET. Arachidonate + Oxygen + NADPH + H+ <=> 14,15-EET + NADP+ + H2O (R07048, EC 1.14.14.1). Catalysed by cytochrome P450 family 2 subfamily B: 120243430; cytochrome P450 family 2 subfamily C: 120230588, 120230589, 120230594; cytochrome P450 family 2 subfamily J: 120236077.
- 14,15-EET => 14,15-DHET. 14,15-EET + H2O <=> 14,15-DHET (R07108, EC 3.3.2.10). Catalysed by soluble epoxide hydrolase / lipid-phosphate phosphatase: EPHX2 (120220308).
- Arachidonate => 11,12-EET. Arachidonate + Oxygen + NADPH + H+ <=> 11,12-EET + NADP+ + H2O (R07050, EC 1.14.14.1). Catalysed by cytochrome P450 family 2 subfamily B: 120243430; cytochrome P450 family 2 subfamily C: 120230588, 120230589, 120230594; cytochrome P450 family 2 subfamily J: 120236077; long-chain fatty acid omega-monooxygenase: 120226329, 120227720, 120227630.
- 11,12-EET => 11,12-DHET. 11,12-EET + H2O <=> 11,12-DHET (R07109, EC 3.3.2.10). Catalysed by soluble epoxide hydrolase / lipid-phosphate phosphatase: EPHX2.
- Arachidonate => 8,9-EET. Arachidonate + Oxygen + NADPH + H+ <=> 8,9-EET + NADP+ + H2O (R07051, EC 1.14.14.1). Catalysed by cytochrome P450 family 2 subfamily B: 120243430; cytochrome P450 family 2 subfamily C: 120230588, 120230589, 120230594; cytochrome P450 family 2 subfamily J: 120236077.
- 8,9-EET => 8,9-DHET. 8,9-EET + H2O <=> 8,9-DHET (R07110, EC 3.3.2.10). Catalysed by soluble epoxide hydrolase / lipid-phosphate phosphatase: EPHX2.
- Arachidonate => 5,6-EET. Arachidonate + Oxygen + NADPH + H+ <=> 5,6-EET + NADP+ + H2O (R07052, EC 1.14.14.1). Catalysed by cytochrome P450 family 2 subfamily B: 120243430; cytochrome P450 family 2 subfamily C: 120230588, 120230589, 120230594; cytochrome P450 family 2 subfamily J: 120236077.
- 5,6-EET => 5,6-DHET. 5,6-EET + H2O <=> 5,6-DHET (R07111, EC 3.3.2.10). Catalysed by soluble epoxide hydrolase / lipid-phosphate phosphatase: EPHX2.
- Arachidonate => 8(S)-HPETE. Arachidonate + Oxygen <=> 8(S)-HPETE (R07053, EC 1.13.11.-). Catalysed by arachidonate 15-lipoxygenase (second type) / 8-lipoxygenase (S-type): ALOX15B.
- Arachidonate => 16(R)-HETE. Arachidonate + Oxygen + NADPH + H+ <=> 16(R)-HETE + NADP+ + H2O (R07054, EC 1.14.14.1). Catalysed by cytochrome P450 family 2 subfamily C: 120230588, 120230589, 120230594.

## Compounds on the reference map, across all species
Phosphatidylcholine; Arachidonate; Prostaglandin H2; Prostaglandin E2; Prostaglandin F2alpha; Prostaglandin D2; Leukotriene A4; Prostaglandin I2; Leukotriene B4; Leukotriene C4; Thromboxane A2; 20-Hydroxyleukotriene E4; 15-OxoETE; (5Z)-11alpha-Hydroxy-9,15-dioxoprostanoate; (5Z,13E)-11alpha-Hydroxy-9,15-dioxoprost-5,13-dienoate; (15S)-15-Hydroxy-5,8,11-cis-13-trans-eicosatetraenoate; (5Z,13E)-9alpha-Hydroxy-11,15-dioxoprosta-5,13-dienoate; 5(S)-HETE; 8(R)-HPETE; (5Z,13E)-6,9alpha-Epoxy-11alpha-hydroxy-15-oxoprosta-5,13-dienoate; 20-OH-Leukotriene B4; 5(S)-HPETE; 12-Keto-leukotriene B4; 20-COOH-Leukotriene B4; Leukotriene D4; Leukotriene E4; Prostaglandin A2; Prostaglandin B2; Prostaglandin C2; Prostaglandin G2; Prostaglandin J2; Delta-12-Prostaglandin J2; 11-epi-Prostaglandin F2alpha; 15-Keto-prostaglandin F2alpha; 6-Keto-prostaglandin F1alpha; 6-Keto-prostaglandin E1; Thromboxane B2; 11-Dehydro-thromboxane B2; 12(S)-HPETE; 15(S)-HPETE; Lipoxin A4; Lipoxin B4; Leukotriene F4; 9,11,15-Trihydroxy-prosta-5,13-dien-1-oic acid; 15-Deoxy-Delta12,14-PGJ2; 5-OxoETE; 20-HETE; 19(S)-HETE; 5,6-EET; 8,9-EET; 11,12-EET; 14,15-EET; 5,6-DHET; 8,9-DHET; 11,12-DHET; 14,15-DHET; 8(S)-HETE; 12(S)-HETE; 16(R)-HETE; 9(S)-HETE; 11(R)-HETE; 15H-11,12-EETA; 11,12,15-THETA; 2,3-Dinor-8-iso prostaglandin F2alpha; 2,3-Dinor-8-iso prostaglandin F1alpha; 12-OxoETE; Hepoxilin A3; Trioxilin A3; Hepoxilin B3; Trioxilin B3; 12(R)-HPETE; 11H-14,15-EETA; 11,14,15-THETA; 5,6-Epoxytetraene; 11(R)-HPETE; 9(S)-HPETE; 12(R)-HETE; 8(S)-HPETE; 8(R)-HETE

Name of this pathway: Arachidonic acid metabolism - Hyaena hyaena (striped hyena)
KEGG pathway hhv00590
Class: Metabolism > Lipid metabolism

## Related pathways
- Linoleic acid metabolism
